Selenocompound metabolism - Agrococcus sp. SGAir0287
KEGG pathway agg00450
Organism: Agrococcus sp. SGAir0287 (Prokaryotes > Bacteria > Actinomycetota > Agrococcus)
The steps and any description are KEGG's general ones. This genome's genes are matched to them by orthology.
Class: Metabolism > Metabolism of other amino acids

Reactions
* L-Selenocysteine => L-Alanine + Hydrogen selenide. L-Selenocysteine + Reduced acceptor <=> Hydrogen selenide + L-Alanine + Acceptor (R03599, EC 4.4.1.16). Catalysed by cysteine desulfurase / selenocysteine lyase: C1N71_13615.
* L-Selenocysteine => L-Selenocystathionine. O-Phosphorylhomoserine + L-Selenocysteine <=> L-Selenocystathionine + Orthophosphate (R04944, EC 2.5.1.48). Catalysed by cystathionine gamma-synthase: C1N71_03005, C1N71_06930.
* L-Selenocystathionine => Selenohomocysteine. L-Selenocystathionine + H2O <=> Selenohomocysteine + Ammonia + Pyruvate (R04941, EC 4.4.1.13). Catalysed by cysteine-S-conjugate beta-lyase: C1N71_13720.
* Selenohomocysteine => L-Selenomethionine. Selenohomocysteine + 5-Methyltetrahydropteroyltri-L-glutamate <=> L-Selenomethionine + Tetrahydropteroyltri-L-glutamate (R09365, EC 2.1.1.14). Catalysed by 5-methyltetrahydropteroyltriglutamate--homocysteine methyltransferase: C1N71_04505.
* L-Selenomethionine => Selenomethionyl-tRNA(Met). ATP + L-Selenomethionine + tRNA(Met) <=> AMP + Diphosphate + Selenomethionyl-tRNA(Met) (R04773, EC 6.1.1.10). Catalysed by methionyl-tRNA synthetase: C1N71_10665.
* L-Selenocysteine => L-Selenocystathionine. O-Succinyl-L-homoserine + L-Selenocysteine <=> L-Selenocystathionine + Succinate (R04946, EC 2.5.1.48). Catalysed by cystathionine gamma-synthase: C1N71_03005, C1N71_06930.
* Selenite => Hydrogen selenide. Hydrogen selenide + 3 NADP+ + 3 H2O <=> Selenite + 3 NADPH + 5 H+ (R03596, EC 1.8.1.9). Catalysed by thioredoxin reductase (NADPH): trxB (C1N71_06795), C1N71_14360, trxB (C1N71_14765).
* Methylselenic acid => Methaneselenol. 2 NADPH + 2 H+ + Methylselenic acid <=> 2 NADP+ + 2 H2O + Methaneselenol (R09372, EC 1.8.1.9). Catalysed by thioredoxin reductase (NADPH): trxB, C1N71_14360.
